A KEGG organism pathway
Organism: Kocuria flava (Prokaryotes > Bacteria > Actinomycetota > Kocuria)
Derived from the reference map by orthology, which does not show that the pathway is active here.

Reaction sequence 1
Step 1: Pyruvate + Thiamin diphosphate => 2-(alpha-Hydroxyethyl)thiamine diphosphate. Pyruvate + Thiamin diphosphate <=> 2-(alpha-Hydroxyethyl)thiamine diphosphate + CO2 (R00014, EC 1.2.4.1). Catalysed by pyruvate dehydrogenase E1 component: AS188_12135.
Step 2: 2-(alpha-Hydroxyethyl)thiamine diphosphate + Enzyme N6-(lipoyl)lysine <=> [Dihydrolipoyllysine-residue acetyltransferase] S-acetyldihydrolipoyllysine + Thiamin diphosphate (R03270, EC 1.2.4.1). Catalysed by pyruvate dehydrogenase E1 component: AS188_12135.
Step 3: [Dihydrolipoyllysine-residue acetyltransferase] S-acetyldihydrolipoyllysine => Acetyl-CoA + Enzyme N6-(dihydrolipoyl)lysine. Acetyl-CoA + Enzyme N6-(dihydrolipoyl)lysine <=> CoA + [Dihydrolipoyllysine-residue acetyltransferase] S-acetyldihydrolipoyllysine (R02569, EC 2.3.1.12). Catalysed by pyruvate dehydrogenase E2 component (dihydrolipoyllysine-residue acetyltransferase): AS188_09120.
  Alternative to steps 1-3: Pyruvate => Acetyl-CoA. Pyruvate + CoA + NAD+ <=> Acetyl-CoA + CO2 + NADH + H+ (R00209, EC 1.2.1.104). Catalysed by pyruvate dehydrogenase E1 component: AS188_12135; dihydrolipoyl dehydrogenase: AS188_09125; pyruvate dehydrogenase E2 component (dihydrolipoyllysine-residue acetyltransferase): AS188_09120.
Step 4: Enzyme N6-(dihydrolipoyl)lysine <=> Enzyme N6-(lipoyl)lysine. Enzyme N6-(dihydrolipoyl)lysine + NAD+ <=> Enzyme N6-(lipoyl)lysine + NADH + H+ (R07618, EC 1.8.1.4). Catalysed by dihydrolipoyl dehydrogenase: AS188_09125.

Reaction sequence 2
Step 1: Octanoyl-[acp] => [Lipoyl-carrier protein E2]-N6-octanoyl-L-lysine. Octanoyl-[acp] + Lipoyl-carrier protein E2 <=> [Lipoyl-carrier protein E2]-N6-octanoyl-L-lysine + Acyl-carrier protein (R12427, EC 2.3.1.181). Catalysed by lipoyl(octanoyl) transferase: AS188_09105.
Step 2: [Lipoyl-carrier protein E2]-N6-octanoyl-L-lysine => Enzyme N6-(dihydrolipoyl)lysine. [Lipoyl-carrier protein E2]-N6-octanoyl-L-lysine + [Fe-S] cluster scaffold protein carrying a [4Fe-4S]2+ cluster + 2 S-Adenosyl-L-methionine + 2 Reduced [2Fe-2S] ferredoxin + 8 H+ <=> Enzyme N6-(dihydrolipoyl)lysine + [Fe-S] cluster scaffold protein + 2 Hydrogen sulfide + 4 Fe2+ + 2 L-Methionine + 2 5'-Deoxyadenosine + 2 Oxidized [2Fe-2S] ferredoxin (R12423, EC 2.8.1.8). Catalysed by lipoyl synthase: AS188_09100.
Step 3: From the substrate of step 1: Octanoyl-[acp] => [Glycine cleavage system H]-N6-octanoyl-L-lysine. Octanoyl-[acp] + Glycine cleavage system H <=> [Glycine cleavage system H]-N6-octanoyl-L-lysine + Acyl-carrier protein (R12428, EC 2.3.1.181). Catalysed by lipoyl(octanoyl) transferase: AS188_09105.
Step 4: [Glycine cleavage system H]-N6-octanoyl-L-lysine => Dihydrolipoylprotein. [Glycine cleavage system H]-N6-octanoyl-L-lysine + [Fe-S] cluster scaffold protein carrying a [4Fe-4S]2+ cluster + 2 S-Adenosyl-L-methionine + 2 Reduced [2Fe-2S] ferredoxin + 8 H+ <=> Dihydrolipoylprotein + [Fe-S] cluster scaffold protein + 2 Hydrogen sulfide + 4 Fe2+ + 2 L-Methionine + 2 5'-Deoxyadenosine + 2 Oxidized [2Fe-2S] ferredoxin (R12424, EC 2.8.1.8). Catalysed by lipoyl synthase: AS188_09100.

Reaction sequence 3
Step 1: Glycine + Lipoylprotein <=> [Protein]-S8-aminomethyldihydrolipoyllysine + CO2 (R03425, EC 1.4.4.2). Catalysed by glycine cleavage system P protein (glycine dehydrogenase): AS188_00350, AS188_14140.
Step 2: [Protein]-S8-aminomethyldihydrolipoyllysine + Tetrahydrofolate <=> Dihydrolipoylprotein + 5,10-Methylenetetrahydrofolate + Ammonia (R04125, EC 2.1.2.10). Catalysed by glycine cleavage system T protein (aminomethyltransferase): AS188_00355, AS188_14135.
Step 3: Dihydrolipoylprotein <=> Lipoylprotein. Dihydrolipoylprotein + NAD+ <=> Lipoylprotein + NADH + H+ (R03815, EC 1.8.1.4). Catalysed by dihydrolipoyl dehydrogenase: AS188_09125.
Step 4: From the substrate of step 2: Glycine + Tetrahydrofolate => Ammonia + 5,10-Methylenetetrahydrofolate. Glycine + Tetrahydrofolate + NAD+ <=> 5,10-Methylenetetrahydrofolate + Ammonia + CO2 + NADH + H+ (R01221, EC 1.4.1.27). Catalysed by glycine cleavage system P protein (glycine dehydrogenase): AS188_00350, AS188_14140; dihydrolipoyl dehydrogenase: AS188_09125; glycine cleavage system T protein (aminomethyltransferase): AS188_00355, AS188_14135; glycine cleavage system H protein: AS188_00360, AS188_08850.

Further reactions
  Dihydrolipoylprotein => Enzyme N6-(dihydrolipoyl)lysine. Dihydrolipoylprotein + Lipoyl-carrier protein E2 <=> Glycine cleavage system H + Enzyme N6-(dihydrolipoyl)lysine (R12432, EC 2.3.1.204). Catalysed by lipoyl-[GcvH]:protein N-lipoyltransferase: AS188_11425.
  Links Enzyme N6-(dihydrolipoyl)lysine + 2-Methylpropanoyl-CoA and [Dihydrolipoyllysine-residue (2-methylpropanoyl)transferase] S-(2-methylpropanoyl)dihydrolipoyllysine. 2-Methylpropanoyl-CoA + Enzyme N6-(dihydrolipoyl)lysine <=> CoA + [Dihydrolipoyllysine-residue (2-methylpropanoyl)transferase] S-(2-methylpropanoyl)dihydrolipoyllysine (R02662, EC 2.3.1.168). Catalysed by 2-oxoisovalerate dehydrogenase E2 component (dihydrolipoyl transacylase): AS188_00090, AS188_05130.
  Links Enzyme N6-(dihydrolipoyl)lysine + (S)-2-Methylbutanoyl-CoA and [Dihydrolipoyllysine-residue (2-methylpropanoyl)transferase] S-(2-methylbutanoyl)dihydrolipoyllysine. (S)-2-Methylbutanoyl-CoA + Enzyme N6-(dihydrolipoyl)lysine <=> CoA + [Dihydrolipoyllysine-residue (2-methylpropanoyl)transferase] S-(2-methylbutanoyl)dihydrolipoyllysine (R03174, EC 2.3.1.168). Catalysed by 2-oxoisovalerate dehydrogenase E2 component (dihydrolipoyl transacylase): AS188_00090, AS188_05130.
  Links Enzyme N6-(dihydrolipoyl)lysine + 3-Methylbutanoyl-CoA and [Dihydrolipoyllysine-residue (2-methylpropanoyl)transferase] S-(3-methylbutanoyl)dihydrolipoyllysine. 3-Methylbutanoyl-CoA + Enzyme N6-(dihydrolipoyl)lysine <=> CoA + [Dihydrolipoyllysine-residue (2-methylpropanoyl)transferase] S-(3-methylbutanoyl)dihydrolipoyllysine (R04097, EC 2.3.1.168). Catalysed by 2-oxoisovalerate dehydrogenase E2 component (dihydrolipoyl transacylase): AS188_00090, AS188_05130.
  Links Thiamin diphosphate + 3-Methyl-2-oxobutanoic acid and 2-Methyl-1-hydroxypropyl-ThPP. 3-Methyl-2-oxobutanoic acid + Thiamin diphosphate <=> 2-Methyl-1-hydroxypropyl-ThPP + CO2 (R07599, EC 1.2.4.4). Catalysed by 2-oxoisovalerate dehydrogenase E1 component subunit alpha: AS188_00100, AS188_05140; 2-oxoisovalerate dehydrogenase E1 component subunit beta: AS188_00095, AS188_05135.
  Links 2-Methyl-1-hydroxypropyl-ThPP + Enzyme N6-(lipoyl)lysine and Thiamin diphosphate + [Dihydrolipoyllysine-residue (2-methylpropanoyl)transferase] S-(2-methylpropanoyl)dihydrolipoyllysine. 2-Methyl-1-hydroxypropyl-ThPP + Enzyme N6-(lipoyl)lysine <=> [Dihydrolipoyllysine-residue (2-methylpropanoyl)transferase] S-(2-methylpropanoyl)dihydrolipoyllysine + Thiamin diphosphate (R07600, EC 1.2.4.4). Catalysed by 2-oxoisovalerate dehydrogenase E1 component subunit alpha: AS188_00100, AS188_05140; 2-oxoisovalerate dehydrogenase E1 component subunit beta: AS188_00095, AS188_05135.
  Links Thiamin diphosphate + 4-Methyl-2-oxopentanoate and 3-Methyl-1-hydroxybutyl-ThPP. 4-Methyl-2-oxopentanoate + Thiamin diphosphate <=> 3-Methyl-1-hydroxybutyl-ThPP + CO2 (R07601, EC 1.2.4.4). Catalysed by 2-oxoisovalerate dehydrogenase E1 component subunit alpha: AS188_00100, AS188_05140; 2-oxoisovalerate dehydrogenase E1 component subunit beta: AS188_00095, AS188_05135.
  Links 3-Methyl-1-hydroxybutyl-ThPP + Enzyme N6-(lipoyl)lysine and Thiamin diphosphate + [Dihydrolipoyllysine-residue (2-methylpropanoyl)transferase] S-(3-methylbutanoyl)dihydrolipoyllysine. 3-Methyl-1-hydroxybutyl-ThPP + Enzyme N6-(lipoyl)lysine <=> [Dihydrolipoyllysine-residue (2-methylpropanoyl)transferase] S-(3-methylbutanoyl)dihydrolipoyllysine + Thiamin diphosphate (R07602, EC 1.2.4.4). Catalysed by 2-oxoisovalerate dehydrogenase E1 component subunit alpha: AS188_00100, AS188_05140; 2-oxoisovalerate dehydrogenase E1 component subunit beta: AS188_00095, AS188_05135.
  Links Thiamin diphosphate + (S)-3-Methyl-2-oxopentanoic acid and 2-Methyl-1-hydroxybutyl-ThPP. (S)-3-Methyl-2-oxopentanoic acid + Thiamin diphosphate <=> 2-Methyl-1-hydroxybutyl-ThPP + CO2 (R07603, EC 1.2.4.4). Catalysed by 2-oxoisovalerate dehydrogenase E1 component subunit alpha: AS188_00100, AS188_05140; 2-oxoisovalerate dehydrogenase E1 component subunit beta: AS188_00095, AS188_05135.
  Links 2-Methyl-1-hydroxybutyl-ThPP + Enzyme N6-(lipoyl)lysine and Thiamin diphosphate + [Dihydrolipoyllysine-residue (2-methylpropanoyl)transferase] S-(2-methylbutanoyl)dihydrolipoyllysine. 2-Methyl-1-hydroxybutyl-ThPP + Enzyme N6-(lipoyl)lysine <=> [Dihydrolipoyllysine-residue (2-methylpropanoyl)transferase] S-(2-methylbutanoyl)dihydrolipoyllysine + Thiamin diphosphate (R07604, EC 1.2.4.4). Catalysed by 2-oxoisovalerate dehydrogenase E1 component subunit alpha: AS188_00100, AS188_05140; 2-oxoisovalerate dehydrogenase E1 component subunit beta: AS188_00095, AS188_05135.
  (R)-Lipoate => Lipoyl-AMP. ATP + (R)-Lipoate <=> Diphosphate + Lipoyl-AMP (R07770, EC 6.3.1.20). Catalysed by lipoate---protein ligase: AS188_09830.
  Octanoic acid => [Lipoyl-carrier protein E2]-N6-octanoyl-L-lysine. ATP + Octanoic acid + Lipoyl-carrier protein E2 <=> [Lipoyl-carrier protein E2]-N6-octanoyl-L-lysine + AMP + Diphosphate (R12429, EC 6.3.1.20). Catalysed by lipoate---protein ligase: AS188_09830.
  (R)-Lipoate => Lipoylprotein. ATP + (R)-Lipoate + Glycine cleavage system H <=> Lipoylprotein + AMP + Diphosphate (R12433, EC 6.3.1.20). Catalysed by lipoate---protein ligase: AS188_09830.
  Dihydrolipoate => Dihydrolipoyl-AMP. ATP + Dihydrolipoate <=> Dihydrolipoyl-AMP + Diphosphate (R12434). Catalysed by lipoate---protein ligase: AS188_09830.
  (R)-Lipoate => Enzyme N6-(lipoyl)lysine. ATP + (R)-Lipoate + Lipoyl-carrier protein E2 <=> Enzyme N6-(lipoyl)lysine + AMP + Diphosphate (R12449, EC 6.3.1.20). Catalysed by lipoate---protein ligase: AS188_09830.

This pathway is Lipoic acid metabolism - Kocuria flava.
KEGG pathway kfv00785
Class: Metabolism > Metabolism of cofactors and vitamins

Modules complete in this genome
  Glycine cleavage system (M00621)
  Pyruvate oxidation, pyruvate => acetyl-CoA (M00307)
  Lipoic acid biosynthesis, plants and bacteria, octanoyl-ACP => dihydrolipoyl-E2/H (M00881)
